Organism: Microvirga mediterraneensis. Proteins placed by automatic annotation (unreviewed entries).

Sub-pathway: dimethylallyl diphosphate from (2E)-4-hydroxy-3-methylbutenyl diphosphate
Step 1 of 1: 4-hydroxy-3-methylbut-2-enyl diphosphate reductase (EC 1.17.7.4). Genes: ispH (H0S73_19740, A0A838BTG8)
  isopentenyl diphosphate + 2 oxidized [2Fe-2S]-[ferredoxin] + H2O = (2E)-4-hydroxy-3-methylbut-2-enyl diphosphate + 2 reduced [2Fe-2S]-[ferredoxin] + 2 H(+) [RHEA:24488]
  dimethylallyl diphosphate + 2 oxidized [2Fe-2S]-[ferredoxin] + H2O = (2E)-4-hydroxy-3-methylbut-2-enyl diphosphate + 2 reduced [2Fe-2S]-[ferredoxin] + 2 H(+) [RHEA:24825]

Pathway: dimethylallyl diphosphate biosynthesis (isoprenoid biosynthesis) in Microvirga mediterraneensis.
